Organism: Bacteroides faecichinchillae. Proteins placed by automatic annotation (unreviewed entries).

Sub-pathway: (S)-tetrahydrodipicolinate from L-aspartate
Step 1 of 4: aspartate kinase (EC 2.7.2.4). Genes: SAMN05444349_13921 (A0A1M5EXG1)
  L-aspartate + ATP = 4-phospho-L-aspartate + ADP [RHEA:23776]
Step 1 of 4: aspartate kinase (EC 2.7.2.4); homoserine dehydrogenase (EC 1.1.1.3). Genes: SAMN05444349_1114 (A0A1M4YQM2)
  L-aspartate + ATP = 4-phospho-L-aspartate + ADP [RHEA:23776]
  L-homoserine + NADP(+) = L-aspartate 4-semialdehyde + NADPH + H(+) [RHEA:15761]
  L-homoserine + NAD(+) = L-aspartate 4-semialdehyde + NADH + H(+) [RHEA:15757]
Step 2 of 4: aspartate-semialdehyde dehydrogenase (EC 1.2.1.11). Genes: asd (SAMN05444349_10359, A0A1M4U8S6)
  L-aspartate 4-semialdehyde + phosphate + NADP(+) = 4-phospho-L-aspartate + NADPH + H(+) [RHEA:24284]
Step 3 of 4: 4-hydroxy-tetrahydrodipicolinate synthase (EC 4.3.3.7). Genes: dapA (SAMN05444349_10729, A0A1M4WTE8)
  L-aspartate 4-semialdehyde + pyruvate = (2S,4S)-4-hydroxy-2,3,4,5-tetrahydrodipicolinate + H2O + H(+) [RHEA:34171]

Sub-pathway: DL-2,6-diaminopimelate from (S)-tetrahydrodipicolinate
Step 1 of 1: diaminopimelate dehydrogenase (EC 1.4.1.16). Genes: SAMN05444349_12228 (A0A1M5C468)
  meso-2,6-diaminopimelate + NADP(+) + H2O = (S)-2-amino-6-oxoheptanedioate + NH4(+) + NADPH + H(+) [RHEA:13561]

Sub-pathway: LL-2,6-diaminopimelate from (S)-tetrahydrodipicolinate (aminotransferase route)
Step 1 of 1: LL-diaminopimelate aminotransferase (EC 2.6.1.83). Genes: dapL (SAMN05444349_10167, A0A1M4SBB9)
  (2S,6S)-2,6-diaminopimelate + 2-oxoglutarate = (S)-2,3,4,5-tetrahydrodipicolinate + L-glutamate + H2O + H(+) [RHEA:23988]

Sub-pathway: DL-2,6-diaminopimelate from LL-2,6-diaminopimelate
Step 1 of 1: diaminopimelate epimerase (EC 5.1.1.7). Genes: dapF (SAMN05444349_10168, A0A1M4SBD9)
  (2S,6S)-2,6-diaminopimelate = meso-2,6-diaminopimelate [RHEA:15393]

Sub-pathway: L-lysine from DL-2,6-diaminopimelate
Step 1 of 1: diaminopimelate decarboxylase (EC 4.1.1.20). Genes: lysA (SAMN05444349_13920, A0A1M5EXZ1)
  meso-2,6-diaminopimelate + H(+) = L-lysine + CO2 [RHEA:15101]

Pathway: L-lysine biosynthesis via DAP pathway (amino-acid biosynthesis) in Bacteroides faecichinchillae.
